# O-Antigen nucleotide sugar biosynthesis - Enterobacter lignolyticus SCF1
KEGG pathway esc00541
Organism: Enterobacter lignolyticus SCF1 (Prokaryotes > Bacteria > Enterobacteria > Pluralibacter)
Derived from the reference map by orthology, which does not show that the pathway is active here.
Class: Metabolism > Glycan biosynthesis and metabolism

Und-P-alpha-L-Ara4N biosynthesis, UDP-Glc => UDP-L-Ara4FN => Und-P-alpha-L-Ara4N (module M00761, complete in this genome)
(1) UDP-glucose => UDP-glucuronate. UDP-glucose + H2O + 2 NAD+ <=> UDP-glucuronate + 2 NADH + 2 H+ (R00286, EC 1.1.1.22). Catalysed by UDPglucose 6-dehydrogenase: Entcl_1665.
(2) UDP-glucuronate => UDP-L-Ara4O. UDP-glucuronate + NAD+ <=> UDP-L-Ara4O + CO2 + NADH + H+ (R07658, EC 1.1.1.305). Catalysed by UDP-4-amino-4-deoxy-L-arabinose formyltransferase / UDP-glucuronic acid dehydrogenase (UDP-4-keto-hexauronic acid decarboxylating): Entcl_0249.
(3) UDP-L-Ara4O => UDP-L-Ara4N. UDP-L-Ara4O + L-Glutamate <=> UDP-L-Ara4N + 2-Oxoglutarate (R07659, EC 2.6.1.87). Catalysed by UDP-4-amino-4-deoxy-L-arabinose-oxoglutarate aminotransferase: Entcl_0247.
(4) UDP-L-Ara4N => UDP-L-Ara4FN. 10-Formyltetrahydrofolate + UDP-L-Ara4N <=> Tetrahydrofolate + UDP-L-Ara4FN (R07660, EC 2.1.2.13). Catalysed by UDP-4-amino-4-deoxy-L-arabinose formyltransferase / UDP-glucuronic acid dehydrogenase (UDP-4-keto-hexauronic acid decarboxylating): Entcl_0249.
(5) UDP-L-Ara4FN => Undecaprenyl phosphate alpha-L-Ara4FN. UDP-L-Ara4FN + di-trans,poly-cis-Undecaprenyl phosphate <=> Undecaprenyl phosphate alpha-L-Ara4FN + UDP (R07661, EC 2.4.2.53). Catalysed by undecaprenyl-phosphate 4-deoxy-4-formamido-L-arabinose transferase: Entcl_0248.
(6) Undecaprenyl phosphate alpha-L-Ara4FN => Undecaprenyl phosphate alpha-L-Ara4N. Undecaprenyl phosphate alpha-L-Ara4FN + H2O <=> Undecaprenyl phosphate alpha-L-Ara4N + Formate (R07662, EC 3.5.1.-). Catalysed by undecaprenyl phosphate-alpha-L-ara4FN deformylase: Entcl_0250.

ADP-LDmanHep biosynthesis, sedoheptulose-7P => ADP-LDmanHep (module M00064, complete in this genome)
(1) Sedoheptulose 7-phosphate <=> D-glycero-beta-D-manno-Heptose 7-phosphate (R05645, EC 5.3.1.28). Catalysed by D-sedoheptulose 7-phosphate isomerase: Entcl_3492.
(2) D-glycero-beta-D-manno-Heptose 7-phosphate => D-glycero-beta-D-manno-Heptose 1,7-bisphosphate. ATP + D-glycero-beta-D-manno-Heptose 7-phosphate <=> ADP + D-glycero-beta-D-manno-Heptose 1,7-bisphosphate (R05646, EC 2.7.1.167). Catalysed by D-beta-D-heptose 7-phosphate kinase / D-beta-D-heptose 1-phosphate adenosyltransferase: Entcl_0707.
(3) D-glycero-beta-D-manno-Heptose 1,7-bisphosphate => D-glycero-beta-D-manno-Heptose 1-phosphate. D-glycero-beta-D-manno-Heptose 1,7-bisphosphate + H2O <=> D-glycero-beta-D-manno-Heptose 1-phosphate + Orthophosphate (R05647, EC 3.1.3.82). Catalysed by D-glycero-D-manno-heptose 1,7-bisphosphate phosphatase: Entcl_3535.
(4) D-glycero-beta-D-manno-Heptose 1-phosphate => ADP-D-glycero-beta-D-manno-heptose. ATP + D-glycero-beta-D-manno-Heptose 1-phosphate <=> Diphosphate + ADP-D-glycero-beta-D-manno-heptose (R05644, EC 2.7.7.70). Catalysed by D-beta-D-heptose 7-phosphate kinase / D-beta-D-heptose 1-phosphate adenosyltransferase: Entcl_0707.
(5) ADP-D-glycero-beta-D-manno-heptose <=> ADP-L-glycero-beta-D-manno-heptose (R05176, EC 5.1.3.20). Catalysed by ADP-L-glycero-D-manno-heptose 6-epimerase: Entcl_0123.

CMP-KDO biosynthesis, ribulose-5P => CMP-KDO (module M00063, complete in this genome)
(1) D-Ribulose 5-phosphate <=> D-Arabinose 5-phosphate. D-Arabinose 5-phosphate <=> D-Ribulose 5-phosphate (R01530, EC 5.3.1.13). Catalysed by arabinose-5-phosphate isomerase: Entcl_0499.
(2) D-Arabinose 5-phosphate => 3-Deoxy-D-manno-octulosonate 8-phosphate. 3-Deoxy-D-manno-octulosonate 8-phosphate + Orthophosphate <=> Phosphoenolpyruvate + D-Arabinose 5-phosphate + H2O (R03254, EC 2.5.1.55). Catalysed by 2-dehydro-3-deoxyphosphooctonate aldolase (KDO 8-P synthase): Entcl_2049.
(3) 3-Deoxy-D-manno-octulosonate 8-phosphate => 3-Deoxy-D-manno-octulosonate. 3-Deoxy-D-manno-octulosonate 8-phosphate + H2O <=> 3-Deoxy-D-manno-octulosonate + Orthophosphate (R03350, EC 3.1.3.45). Catalysed by 3-deoxy-D-manno-octulosonate 8-phosphate phosphatase (KDO 8-P phosphatase): Entcl_0498.
(4) 3-Deoxy-D-manno-octulosonate => CMP-3-deoxy-D-manno-octulosonate. CTP + 3-Deoxy-D-manno-octulosonate <=> Diphosphate + CMP-3-deoxy-D-manno-octulosonate (R03351, EC 2.7.7.38). Catalysed by 3-deoxy-manno-octulosonate cytidylyltransferase (CMP-KDO synthetase): Entcl_2867.

dTDP-L-Rha biosynthesis, Glc-1P => dTDP-L-Rha (module M00793, complete in this genome)
(1) D-Glucose 1-phosphate => dTDP-glucose. dTTP + D-Glucose 1-phosphate <=> Diphosphate + dTDP-glucose (R02328, EC 2.7.7.24). Catalysed by glucose-1-phosphate thymidylyltransferase: Entcl_1650.
(2) dTDP-glucose => dTDP-4-oxo-6-deoxy-D-glucose. dTDP-glucose <=> dTDP-4-oxo-6-deoxy-D-glucose + H2O (R06513, EC 4.2.1.46). Catalysed by dTDP-glucose 4,6-dehydratase: Entcl_1649.
(3) dTDP-4-oxo-6-deoxy-D-glucose <=> dTDP-4-dehydro-beta-L-rhamnose (R06514, EC 5.1.3.13). Catalysed by dTDP-4-dehydrorhamnose 3,5-epimerase: Entcl_1652.
(4) dTDP-4-dehydro-beta-L-rhamnose => dTDP-L-rhamnose. dTDP-L-rhamnose + NADP+ <=> dTDP-4-dehydro-beta-L-rhamnose + NADPH + H+ (R02777, EC 1.1.1.133). Catalysed by dTDP-4-dehydrorhamnose reductase: Entcl_1651.

dTDP-D-Fuc4NAc biosynthesis, Glc-1P => dTDP-D-Fuc4NAc (module M01025, complete in this genome)
(1) D-Glucose 1-phosphate => dTDP-glucose. Reaction R02328 (Entcl_1650), as in step 1 of module M00793.
(2) dTDP-glucose => dTDP-4-oxo-6-deoxy-D-glucose. Reaction R06513 (Entcl_1649), as in step 2 of module M00793.
(3) dTDP-4-oxo-6-deoxy-D-glucose => dTDP-4-amino-4,6-dideoxy-D-galactose. dTDP-4-amino-4,6-dideoxy-D-galactose + 2-Oxoglutarate <=> dTDP-4-oxo-6-deoxy-D-glucose + L-Glutamate (R04438, EC 2.6.1.59). Catalysed by dTDP-4-amino-4,6-dideoxygalactose transaminase: Entcl_4240.
(4) dTDP-4-amino-4,6-dideoxy-D-galactose => dTDP-4-acetamido-4,6-dideoxy-alpha-D-galactose. Acetyl-CoA + dTDP-4-amino-4,6-dideoxy-D-galactose <=> CoA + dTDP-4-acetamido-4,6-dideoxy-alpha-D-galactose (R10142, EC 2.3.1.210). Catalysed by dTDP-4-amino-4,6-dideoxy-D-galactose acyltransferase: Entcl_4241.

GDP-L-Fuc biosynthesis, GDP-Man => GDP-L-Fuc (module M01016, complete in this genome)
(1) GDP-mannose => GDP-4-dehydro-6-deoxy-D-mannose. GDP-mannose <=> GDP-4-dehydro-6-deoxy-D-mannose + H2O (R00888, EC 4.2.1.47). Catalysed by GDPmannose 4,6-dehydratase: Entcl_1637.
(2) GDP-4-dehydro-6-deoxy-D-mannose => GDP-L-fucose. GDP-L-fucose + NADP+ <=> GDP-4-dehydro-6-deoxy-D-mannose + NADPH + H+ (R05692, EC 1.1.1.271). Catalysed by GDP-L-fucose synthase: Entcl_1638.

UDP-ManNAcA biosynthesis, UDP-GlcNAc => UDP-ManNAcA (module M01014, complete in this genome)
(1) UDP-N-acetyl-alpha-D-glucosamine <=> UDP-N-acetyl-D-mannosamine (R00420, EC 5.1.3.14). Catalysed by UDP-N-acetylglucosamine 2-epimerase (non-hydrolysing): Entcl_1662, Entcl_4243.
(2) UDP-N-acetyl-D-mannosamine => UDP-N-acetyl-D-mannosaminouronate. UDP-N-acetyl-D-mannosamine + 2 NAD+ + H2O <=> UDP-N-acetyl-D-mannosaminouronate + 2 NADH + 2 H+ (R03317, EC 1.1.1.336). Catalysed by UDP-N-acetyl-D-mannosaminuronic acid dehydrogenase: Entcl_4242.

GDP-DDmanHep biosynthesis, sedoheptulose-7P => GDP-DDmanHep (module M01028, partly present)
(1) Sedoheptulose 7-phosphate <=> D-glycero-alpha-D-manno-Heptose 7-phosphate (R09769, EC 5.3.1.28). Catalysed by D-sedoheptulose 7-phosphate isomerase: Entcl_3492.
(2) D-glycero-alpha-D-manno-Heptose 7-phosphate => D-glycero-alpha-D-manno-Heptose 1,7-bisphosphate. Reaction R09770. No gene is listed for this step.
(3) D-glycero-alpha-D-manno-Heptose 1,7-bisphosphate => D-glycero-alpha-D-manno-Heptose 1-phosphate. D-glycero-alpha-D-manno-Heptose 1,7-bisphosphate + H2O <=> D-glycero-alpha-D-manno-Heptose 1-phosphate + Orthophosphate (R09771, EC 3.1.3.83). Catalysed by D-glycero-D-manno-heptose 1,7-bisphosphate phosphatase: Entcl_3535.
(4) D-glycero-alpha-D-manno-Heptose 1-phosphate => GDP-D-glycero-alpha-D-manno-heptose. Reaction R09772. No gene is listed for this step.

Further reactions
- D-Mannose 1-phosphate <=> GDP-mannose. GTP + D-Mannose 1-phosphate <=> Diphosphate + GDP-mannose (R00885, EC 2.7.7.13). Catalysed by mannose-1-phosphate guanylyltransferase: Entcl_1641.
- D-Glucose 1-phosphate <=> UDP-glucose. UTP + D-Glucose 1-phosphate <=> Diphosphate + UDP-glucose (R00289, EC 2.7.7.9). Catalysed by UTP--glucose-1-phosphate uridylyltransferase: Entcl_1648, Entcl_2069.
- N-Acetyl-alpha-D-glucosamine 1-phosphate => UDP-N-acetyl-alpha-D-glucosamine. UTP + N-Acetyl-alpha-D-glucosamine 1-phosphate <=> Diphosphate + UDP-N-acetyl-alpha-D-glucosamine (R00416, EC 2.7.7.23). Catalysed by bifunctional UDP-N-acetylglucosamine pyrophosphorylase / glucosamine-1-phosphate N-acetyltransferase: Entcl_4423.

Modules complete in this genome
- CMP-KDO biosynthesis, ribulose-5P => CMP-KDO (M00063)
- ADP-LDmanHep biosynthesis, sedoheptulose-7P => ADP-LDmanHep (M00064)
- Und-P-alpha-L-Ara4N biosynthesis, UDP-Glc => UDP-L-Ara4FN => Und-P-alpha-L-Ara4N (M00761)
- dTDP-L-Rha biosynthesis, Glc-1P => dTDP-L-Rha (M00793)
- GDP-L-Fuc biosynthesis, GDP-Man => GDP-L-Fuc (M01016)
- UDP-ManNAcA biosynthesis, UDP-GlcNAc => UDP-ManNAcA (M01014)
- dTDP-D-Fuc4NAc biosynthesis, Glc-1P => dTDP-D-Fuc4NAc (M01025)
